PlantSEED subsystem: Plastoquinone biosynthesis

Organism: Arabidopsis lyrata. PlantSEED functional roles with their genes and reactions; genes were assigned by protein similarity to curated Arabidopsis enzymes.

Aspartate aminotransferase (EC 2.6.1.1)
  genes: 909992, 482020, 475071, 487989, 491537, 883553, 320067
  2-Oxoglutarate + L-Tyrosine <=> L-Glutamate + p-hydroxyphenylpyruvate
  2-Oxoglutarate + L-Phenylalanine <=> L-Glutamate + Phenylpyruvate
  2-Oxoglutarate + L-Aspartate <=> L-Glutamate + Oxaloacetate
Histidinol-phosphate aminotransferase (EC 2.6.1.9)
  genes: 476319
  2-Oxoglutarate + L-histidinol-phosphate <=> L-Glutamate + imidazole acetol-phosphate
  2-Oxoglutarate + L-Tyrosine <=> L-Glutamate + p-hydroxyphenylpyruvate
Tyrosine aminotransferase (EC 2.6.1.5)
  genes: 493655, 481345, 918507
  2-Oxoglutarate + L-Tyrosine <=> L-Glutamate + p-hydroxyphenylpyruvate
4-hydroxyphenylpyruvate dioxygenase (EC 1.13.11.27)
  genes: 887861
  O2 + p-hydroxyphenylpyruvate => CO2 + Homogentisate
Homogentisate solanesyltransferase (EC 2.5.-)
  genes: 897402
  H+ + Homogentisate + Solanesyl diphosphate => CO2 + PPi + 2-Methyl-6-solanyl-1,4-benzoquinol
2-methyl-6-solanyl-1,4-benzoquinone methyltransferase, eukaryotic type
  genes: 907927
  S-Adenosyl-L-methionine + 2-Methyl-6-solanyl-1,4-benzoquinol <=> S-Adenosyl-homocysteine + H+ + Plastoquinol-9
Solanesyl diphosphate synthase (EC 2.5.1.85)
  genes: 895751, 494049, 902550
  Isopentenyldiphosphate + pendp => PPi + all-trans-Hexaprenyl diphosphate
  Isopentenyldiphosphate + Geranylgeranyl diphosphate => PPi + pendp
  Isopentenyldiphosphate + Solanesyl diphosphate => PPi + all trans Decaprenyl diphosphate
  Isopentenyldiphosphate + Farnesylfarnesylgeraniol => PPi + Solanesyl diphosphate
  Isopentenyldiphosphate + Farnesyldiphosphate => PPi + Geranylgeranyl diphosphate
  Isopentenyldiphosphate + all-trans-Heptaprenyl diphosphate => PPi + Farnesylfarnesylgeraniol
  Isopentenyldiphosphate + all-trans-Hexaprenyl diphosphate => PPi + all-trans-Heptaprenyl diphosphate

Class: Cofactors

MetaCyc pathways covered: plastoquinol-9 biosynthesis I; 4-hydroxyphenylpyruvate biosynthesis